Organism: Paenirhodobacter hankyongi. Proteins placed by automatic annotation (unreviewed entries).

Other members. Genes: DYS74_10895 (A0A421BPX4)

Pathway: purine nucleoside salvage (purine metabolism) in Paenirhodobacter hankyongi.
